Rheumatoid arthritis - Vulpes lagopus (Arctic fox)
KEGG pathway vlg05323
Organism: Vulpes lagopus (Arctic fox) (Eukaryotes > Animals > Mammals > Carnivora)
Genes are placed on KEGG's reference pathway by orthology. The organism may not use every step.
Class: Human Diseases > Immune disease

Interactions and regulation (reference wiring, genes placed by orthology)
CD80/CD86 activates CD28 and CTLA4.
VEGFA activates FLT1.
ANGPT1 binds TEK.
ITGAL/ITGB2 binds ICAM1.
TLR2/TLR4 indirectly activates JUN/FOS.
TNFSF11 activates TNFRSF11A.

Genes
CTSL (121478216): LOW QUALITY PROTEIN: procathepsin L [K01365; EC 3.4.22.15]
121483019: procathepsin L-like [K01365; EC 3.4.22.15]
121484184: procathepsin L-like [K01365; EC 3.4.22.15]
CTSV (121485705): cathepsin L2 [K01365; EC 3.4.22.15]
CTSK (121490825): cathepsin K [K01371; EC 3.4.22.38]
MMP1 (121500184): interstitial collagenase [K01388; EC 3.4.24.7]
MMP3 (121500272): stromelysin-1 [K01394; EC 3.4.24.17]
ATP6V1H (121498832): V-type proton ATPase subunit H isoform X1 [K02144]
ATP6V1A (121484682): V-type proton ATPase catalytic subunit A [K02145; EC 7.1.2.2]
ATP6V0D2 (121499105): V-type proton ATPase subunit d 2 [K02146]
ATP6V0D1 (121500228): V-type proton ATPase subunit d 1 [K02146]
ATP6V1B1 (121491152): V-type proton ATPase subunit B, kidney isoform [K02147]
ATP6V1B2 (121497830): V-type proton ATPase subunit B, brain isoform [K02147]
ATP6V1C2 (121490915): V-type proton ATPase subunit C 2 isoform X1 [K02148]
ATP6V1C1 (121498989): V-type proton ATPase subunit C 1 [K02148]
ATP6V1D (121492768): V-type proton ATPase subunit D [K02149]
ATP6V1E1 (121480260): V-type proton ATPase subunit E 1 isoform X1 [K02150]
ATP6V1E2 (121490545): V-type proton ATPase subunit E 2 [K02150]
121500085: V-type proton ATPase subunit E 1-like isoform X1 [K02150]
ATP6V1F (121474860): V-type proton ATPase subunit F [K02151]
ATP6V1G2 (121471863): V-type proton ATPase subunit G 2 isoform X1 [K02152]
121494167: V-type proton ATPase subunit G 1-like [K02152]
ATP6V1G1 (121495796): V-type proton ATPase subunit G 1 [K02152]
ATP6V1G3 (121500760): V-type proton ATPase subunit G 3 isoform X1 [K02152]
121479374: V-type proton ATPase subunit e 2-like [K02153]
121481652: V-type proton ATPase subunit e 1-like [K02153]
ATP6V0E1 (121487914): V-type proton ATPase subunit e 1 [K02153]
ATP6V0E2 (121489377): V-type proton ATPase subunit e 2 [K02153]
121492519: V-type proton ATPase subunit e 1-like [K02153]
ATP6V0A1 (121472873): V-type proton ATPase 116 kDa subunit a1 isoform X1 [K02154]
ATP6V0A2 (121475681): V-type proton ATPase 116 kDa subunit a2 [K02154]
ATP6V0A4 (121489301): V-type proton ATPase 116 kDa subunit a [K02154]
TCIRG1 (121501494): V-type proton ATPase 116 kDa subunit a3 [K02154]
ATP6V0C (121488304): V-type proton ATPase 16 kDa proteolipid subunit [K02155]
TNF (121500453): tumor necrosis factor [K03156]
LTB (121487587): lymphotoxin beta (TNF superfamily, member 3) [K03157]
ATP6V0B (121481676): V-type proton ATPase 21 kDa proteolipid subunit [K03661]
ATP6AP1 (121483400): V-type proton ATPase subunit S1 [K03662]
FOS (121493811): proto-oncogene c-Fos [K04379]
IL1A (121491336): interleukin-1 alpha [K04383]
JUN (121500205): transcription factor AP-1 [K04448]
IL1B (121490494): interleukin-1 beta [K04519]
IFNG (121491993): interferon gamma [K04687]
FLT1 (121496478): vascular endothelial growth factor receptor 1 isoform X1 [K05096; EC 2.7.10.1]
TEK (121494752): angiopoietin-1 receptor isoform X1 [K05121; EC 2.7.10.1]
TNFRSF11A (121481946): tumor necrosis factor receptor superfamily member 11A isoform X1 [K05147]
PTH (121475965): parathyroid hormone [K05261]
IL6 (121474963): interleukin-6 [K05405]
121473512: regakine-1-like [K05408]
121473704: C-C motif chemokine 3 [K05408]
121473876: C-C motif chemokine 3-like [K05408]
CD80 (121494620): T-lymphocyte activation antigen CD80 isoform X1 [K05412]
CD86 (121471504): T-lymphocyte activation antigen CD86 isoform X1 [K05413]
IL11 (121485303): interleukin 11 [K05417]
IL23A (121491361): interleukin 23 subunit alpha [K05426]
CSF2 (121494340): granulocyte-macrophage colony-stimulating factor [K05427]
VEGFA (121486776): vascular endothelial growth factor A [K05448]
CSF1 (121487528): macrophage colony-stimulating factor 1 isoform X1 [K05453]
ANGPT1 (121498809): angiopoietin-1 isoform X1 [K05465]
TNFSF11 (121477078): tumor necrosis factor ligand superfamily member 11 [K05473]
TNFSF13 (121500714): tumor necrosis factor ligand superfamily member 13 isoform X1 [K05475]
TNFSF13B (121476982): tumor necrosis factor ligand superfamily member 13B isoform X1 [K05476]
IL18 (121499279): interleukin 18 [K05482]
IL17A (121484962): interleukin 17A [K05489]
121473468: permeability factor 2-like [K05505]
ITGAL (121487568): integrin alpha-L [K05718]
ITGB2 (121479390): integrin beta-2 isoform X1 [K06464]
CD28 (121480715): T-cell-specific surface glycoprotein CD28 [K06470]
ICAM1 (121495669): intercellular adhesion molecule 1 [K06490]
CTLA4 (121480741): cytotoxic T-lymphocyte protein 4 [K06538]
121471276: SLA class II histocompatibility antigen, DQ haplotype D alpha chain-like [K06752]
121471845: RLA class II histocompatibility antigen, DP alpha-1 chain [K06752]
121473937: HLA class II histocompatibility antigen, DR alpha chain [K06752]
121474464: SLA class II histocompatibility antigen, DQ haplotype C beta chain-like [K06752]
121486869: LOW QUALITY PROTEIN: HLA class II histocompatibility antigen, DP beta 1 chain [K06752]
121494772: HLA class II histocompatibility antigen, DO beta chain-like [K06752]
121498409: HLA class II histocompatibility antigen, DM alpha chain isoform X1 [K06752]
121498441: HLA class II histocompatibility antigen, DO alpha chain [K06752]
121499713: DLA class II histocompatibility antigen, DR-1 beta chain [K06752]
121501638: HLA class II histocompatibility antigen, DM beta chain [K06752]
CXCL8 (121473554): interleukin-8 [K10030]
CXCL12 (121484208): stromal cell-derived factor 1 isoform X1 [K10031]
TLR2 (121480909): toll-like receptor 2 isoform X1 [K10159]
TLR4 (121496246): toll-like receptor 4 isoform X1 [K10160]
CCL5 (121472749): C-C motif chemokine 5 [K12499]
TGFB1 (121485274): transforming growth factor beta-1 proprotein isoform X1 [K13375]
TGFB2 (121471376): transforming growth factor beta-2 proprotein isoform X1 [K13376]
TGFB3 (121493196): transforming growth factor beta-3 proprotein [K13377]
ACP5 (121494226): tartrate-resistant acid phosphatase type 5 [K14379; EC 3.1.3.2]
121473501: C-C motif chemokine 2 [K14624]
CCL20 (121496495): C-C motif chemokine 20 [K14625]
